Organism: Xenopus laevis. Proteins placed by automatic annotation (unreviewed entries).

Member: diacylglycerol kinase (ATP) (EC 2.7.1.107). Genes: dgkk.L (A0A1L8F6M3), dgkd.S (A0A1L8G4I6), dgkd.L (A0A1L8GB56), dgkq.L (A0A1L8HXB1), LOC108709786 (A0A8J0UDD5), LOC108717090 (A0A8J1KPU9), dgke.S (A0A8J1LWI9), LOC108707541 (A0A8J1M9L9)
  a 1,2-diacyl-sn-glycerol + ATP = a 1,2-diacyl-sn-glycero-3-phosphate + ADP + H(+) [RHEA:10272]
  1,2-di-(9Z-octadecenoyl)-sn-glycerol + ATP = 1,2-di-(9Z-octadecenoyl)-sn-glycero-3-phosphate + ADP + H(+) [RHEA:40327]
Member: diacylglycerol kinase (ATP) (EC 2.7.1.107); acylglycerol kinase (EC 2.7.1.94); ceramide kinase (EC 2.7.1.138). Genes: MGC52920 (A2RV58)
  a 1,2-diacyl-sn-glycerol + ATP = a 1,2-diacyl-sn-glycero-3-phosphate + ADP + H(+) [RHEA:10272]
  1,2-di-(9Z-octadecenoyl)-sn-glycerol + ATP = 1,2-di-(9Z-octadecenoyl)-sn-glycero-3-phosphate + ADP + H(+) [RHEA:40327]
  a monoacylglycerol + ATP = a monoacyl-sn-glycero-3-phosphate + ADP + H(+) [RHEA:19293]
  1-hexadecanoyl-sn-glycerol + ATP = 1-hexadecanoyl-sn-glycero-3-phosphate + ADP + H(+) [RHEA:43308]
  N-(hexanoyl)sphing-4-enine + ATP = N-hexanoylsphing-4-enine 1-phosphate + ADP + H(+) [RHEA:43312]
  2-(5Z,8Z,11Z,14Z-eicosatetraenoyl)-glycerol + ATP = 2-(5Z,8Z,11Z,14Z-eicosatetraenoyl)-sn-glycero-3-phosphate + ADP + H(+) [RHEA:43316]
  1-(9Z-octadecenoyl)-sn-glycerol + ATP = 1-(9Z-octadecenoyl)-sn-glycero-3-phosphate + ADP + H(+) [RHEA:41079]
  a 1-acyl-sn-glycerol + ATP = a 1-acyl-sn-glycero-3-phosphate + ADP + H(+) [RHEA:33747]
  1-(5Z,8Z,11Z,14Z-eicosatetraenoyl)-sn-glycerol + ATP = 1-(5Z,8Z,11Z,14Z-eicosatetraenoyl)-sn-glycero-3-phosphate + ADP + H(+) [RHEA:43328]
  an N-acylsphing-4-enine + ATP = an N-acylsphing-4-enine 1-phosphate + ADP + H(+) [RHEA:17929]
  a 2-acylglycerol + ATP = a 2-acyl-sn-glycerol 3-phosphate + ADP + H(+) [RHEA:39847]
Member: diacylglycerol kinase (ATP) (EC 2.7.1.107). Genes: dgkz.S (A0A8J0VA47), LOC108704339 (A0A8J1MJA6), LOC108712247 (A0A8J1MPU5)
  a 1,2-diacyl-sn-glycerol + ATP = a 1,2-diacyl-sn-glycero-3-phosphate + ADP + H(+) [RHEA:10272]
  1,2-di-(9Z-octadecenoyl)-sn-glycerol + ATP = 1,2-di-(9Z-octadecenoyl)-sn-glycero-3-phosphate + ADP + H(+) [RHEA:40327]
  1-octadecanoyl-2-(5Z,8Z,11Z,14Z-eicosatetraenoyl)-sn-glycerol + ATP = 1-octadecanoyl-2-(5Z,8Z,11Z,14Z-eicosatetraenoyl)-sn-glycero-3-phosphate + ADP + H(+) [RHEA:40323]
Member: diacylglycerol kinase (ATP) (EC 2.7.1.107). Genes: dgkb.L (A0A8J1KX24), dgkb.S (A0A8J1L1K9)
  a 1,2-diacyl-sn-glycerol + ATP = a 1,2-diacyl-sn-glycero-3-phosphate + ADP + H(+) [RHEA:10272]
  1,2-di-(9Z-octadecenoyl)-sn-glycerol + ATP = 1,2-di-(9Z-octadecenoyl)-sn-glycero-3-phosphate + ADP + H(+) [RHEA:40327]
  1-octadecanoyl-2-(5Z,8Z,11Z,14Z-eicosatetraenoyl)-sn-glycerol + ATP = 1-octadecanoyl-2-(5Z,8Z,11Z,14Z-eicosatetraenoyl)-sn-glycero-3-phosphate + ADP + H(+) [RHEA:40323]
  1,2-didecanoyl-sn-glycerol + ATP = 1,2-didecanoyl-sn-glycero-3-phosphate + ADP + H(+) [RHEA:43428]
Member: diacylglycerol kinase (ATP) (EC 2.7.1.107); alkylglycerol kinase (EC 2.7.1.93). Genes: LOC108713453 (A0A8J1MVE5)
  a 1,2-diacyl-sn-glycerol + ATP = a 1,2-diacyl-sn-glycero-3-phosphate + ADP + H(+) [RHEA:10272]
  1,2-di-(9Z-octadecenoyl)-sn-glycerol + ATP = 1,2-di-(9Z-octadecenoyl)-sn-glycero-3-phosphate + ADP + H(+) [RHEA:40327]
  1-octadecanoyl-2-(5Z,8Z,11Z,14Z-eicosatetraenoyl)-sn-glycerol + ATP = 1-octadecanoyl-2-(5Z,8Z,11Z,14Z-eicosatetraenoyl)-sn-glycero-3-phosphate + ADP + H(+) [RHEA:40323]
  1,2-didecanoyl-sn-glycerol + ATP = 1,2-didecanoyl-sn-glycero-3-phosphate + ADP + H(+) [RHEA:43428]
  a 1-O-alkyl-sn-glycerol + ATP = a 1-O-alkyl-sn-glycero-3-phosphate + ADP + H(+) [RHEA:16937]
  1-O-hexadecyl-sn-glycerol + ATP = 1-O-hexadecyl-sn-glycero-3-phosphate + ADP + H(+) [RHEA:41672]
  1-O-alkyl-2-acyl-sn-glycerol + ATP = 1-O-alkyl-2-acyl-sn-glycero-3-phosphate + ADP + H(+) [RHEA:44072]
  1-O-hexadecyl-2-acetyl-sn-glycerol + ATP = 1-O-hexadecyl-2-acetyl-sn-glycero-3-phosphate + ADP + H(+) [RHEA:41676]
  1-O-hexadecyl-2-(5Z,8Z,11Z,14Z-eicosatetraenoyl)-sn-glycerol + ATP = 1-O-hexadecyl-2-(5Z,8Z,11Z,14Z-eicosatetraenoyl)-sn-glycero-3-phosphate + ADP + H(+) [RHEA:40403]
  1-hexadecanoyl-2-(9Z-octadecenoyl)-sn-glycerol + ATP = 1-hexadecanoyl-2-(9Z-octadecenoyl)-sn-glycero-3-phosphate + ADP + H(+) [RHEA:43416]
  1-O-hexadecyl-2-(9Z-octadecenoyl)-sn-glycerol + ATP = 1-O-hexadecyl-2-(9Z-octadecenoyl)-sn-glycero-3-phosphate + ADP + H(+) [RHEA:40407]
  1-hexadecanoyl-2-(5Z,8Z,11Z,14Z-eicosatetraenoyl)-sn-glycerol + ATP = 1-hexadecanoyl-2-(5Z,8Z,11Z,14Z-eicosatetraenoyl)-sn-glycero-3-phosphate + ADP + H(+) [RHEA:40335]
  1,2-di-(5Z,8Z,11Z,14Z)-eicosatetraenoyl-sn-glycerol + ATP = 1,2-di-(5Z,8Z,11Z,14Z)-eicosatetraenoyl-sn-glycero-3-phosphate + ADP + H(+) [RHEA:40351]
  1-eicosanoyl-2-(5Z,8Z,11Z,14Z)-eicosatetraenoyl-sn-glycerol + ATP = 1-eicosanoyl-2-(5Z,8Z,11Z,14Z)-eicosatetraenoyl-sn-glycero-3-phosphate + ADP + H(+) [RHEA:40331]
  1-octadecanoyl-2-(9Z-octadecenoyl)-sn-glycerol + ATP = 1-octadecanoyl-2-(9Z-octadecenoyl)-sn-glycero-3-phosphate + ADP + H(+) [RHEA:43424]
  1,2-ditetradecanoyl-sn-glycerol + ATP = 1,2-ditetradecanoyl-sn-glycero-3-phosphate + ADP + H(+) [RHEA:43444]
  1-octadecanoyl-2-(4Z,7Z,10Z,13Z,16Z,19Z-docosahexaenoyl)-sn-glycerol + ATP = 1-octadecanoyl-2-(4Z,7Z,10Z,13Z,16Z,19Z-docosahexaenoyl)-sn-glycero-3-phosphate + ADP + H(+) [RHEA:40359]
  1-(9Z-octadecenoyl)-2-hexadecanoyl-sn-glycerol + ATP = 1-(9Z)-octadecenoyl-2-hexadecanoyl-sn-glycero-3-phosphate + ADP + H(+) [RHEA:43420]
Member: diacylglycerol kinase (ATP) (EC 2.7.1.107); alkylglycerol kinase (EC 2.7.1.93). Genes: dgkz.S (A0A8J0V4U8)
  a 1,2-diacyl-sn-glycerol + ATP = a 1,2-diacyl-sn-glycero-3-phosphate + ADP + H(+) [RHEA:10272]
  1,2-di-(9Z-octadecenoyl)-sn-glycerol + ATP = 1,2-di-(9Z-octadecenoyl)-sn-glycero-3-phosphate + ADP + H(+) [RHEA:40327]
  1-octadecanoyl-2-(5Z,8Z,11Z,14Z-eicosatetraenoyl)-sn-glycerol + ATP = 1-octadecanoyl-2-(5Z,8Z,11Z,14Z-eicosatetraenoyl)-sn-glycero-3-phosphate + ADP + H(+) [RHEA:40323]
  1,2-didecanoyl-sn-glycerol + ATP = 1,2-didecanoyl-sn-glycero-3-phosphate + ADP + H(+) [RHEA:43428]
  a 1-O-alkyl-sn-glycerol + ATP = a 1-O-alkyl-sn-glycero-3-phosphate + ADP + H(+) [RHEA:16937]
  1-O-hexadecyl-2-acetyl-sn-glycerol + ATP = 1-O-hexadecyl-2-acetyl-sn-glycero-3-phosphate + ADP + H(+) [RHEA:41676]
  1-O-alkyl-2-acyl-sn-glycerol + ATP = 1-O-alkyl-2-acyl-sn-glycero-3-phosphate + ADP + H(+) [RHEA:44072]
  1-O-hexadecyl-sn-glycerol + ATP = 1-O-hexadecyl-sn-glycero-3-phosphate + ADP + H(+) [RHEA:41672]
  1-O-hexadecyl-2-(5Z,8Z,11Z,14Z-eicosatetraenoyl)-sn-glycerol + ATP = 1-O-hexadecyl-2-(5Z,8Z,11Z,14Z-eicosatetraenoyl)-sn-glycero-3-phosphate + ADP + H(+) [RHEA:40403]
  1-hexadecanoyl-2-(9Z-octadecenoyl)-sn-glycerol + ATP = 1-hexadecanoyl-2-(9Z-octadecenoyl)-sn-glycero-3-phosphate + ADP + H(+) [RHEA:43416]
  1-O-hexadecyl-2-(9Z-octadecenoyl)-sn-glycerol + ATP = 1-O-hexadecyl-2-(9Z-octadecenoyl)-sn-glycero-3-phosphate + ADP + H(+) [RHEA:40407]
  1-eicosanoyl-2-(5Z,8Z,11Z,14Z)-eicosatetraenoyl-sn-glycerol + ATP = 1-eicosanoyl-2-(5Z,8Z,11Z,14Z)-eicosatetraenoyl-sn-glycero-3-phosphate + ADP + H(+) [RHEA:40331]
  1-hexadecanoyl-2-(5Z,8Z,11Z,14Z-eicosatetraenoyl)-sn-glycerol + ATP = 1-hexadecanoyl-2-(5Z,8Z,11Z,14Z-eicosatetraenoyl)-sn-glycero-3-phosphate + ADP + H(+) [RHEA:40335]
  1,2-di-(5Z,8Z,11Z,14Z)-eicosatetraenoyl-sn-glycerol + ATP = 1,2-di-(5Z,8Z,11Z,14Z)-eicosatetraenoyl-sn-glycero-3-phosphate + ADP + H(+) [RHEA:40351]
  1-octadecanoyl-2-(4Z,7Z,10Z,13Z,16Z,19Z-docosahexaenoyl)-sn-glycerol + ATP = 1-octadecanoyl-2-(4Z,7Z,10Z,13Z,16Z,19Z-docosahexaenoyl)-sn-glycero-3-phosphate + ADP + H(+) [RHEA:40359]
  1,2-ditetradecanoyl-sn-glycerol + ATP = 1,2-ditetradecanoyl-sn-glycero-3-phosphate + ADP + H(+) [RHEA:43444]
  1-octadecanoyl-2-(9Z-octadecenoyl)-sn-glycerol + ATP = 1-octadecanoyl-2-(9Z-octadecenoyl)-sn-glycero-3-phosphate + ADP + H(+) [RHEA:43424]
  1-(9Z-octadecenoyl)-2-hexadecanoyl-sn-glycerol + ATP = 1-(9Z)-octadecenoyl-2-hexadecanoyl-sn-glycero-3-phosphate + ADP + H(+) [RHEA:43420]
Member: diacylglycerol kinase (ATP) (EC 2.7.1.107); alkylglycerol kinase (EC 2.7.1.93). Genes: dgka.L (A0A8J0U8D1)
  a 1,2-diacyl-sn-glycerol + ATP = a 1,2-diacyl-sn-glycero-3-phosphate + ADP + H(+) [RHEA:10272]
  1,2-di-(9Z-octadecenoyl)-sn-glycerol + ATP = 1,2-di-(9Z-octadecenoyl)-sn-glycero-3-phosphate + ADP + H(+) [RHEA:40327]
  1-octadecanoyl-2-(5Z,8Z,11Z,14Z-eicosatetraenoyl)-sn-glycerol + ATP = 1-octadecanoyl-2-(5Z,8Z,11Z,14Z-eicosatetraenoyl)-sn-glycero-3-phosphate + ADP + H(+) [RHEA:40323]
  1,2-didecanoyl-sn-glycerol + ATP = 1,2-didecanoyl-sn-glycero-3-phosphate + ADP + H(+) [RHEA:43428]
  a 1-O-alkyl-sn-glycerol + ATP = a 1-O-alkyl-sn-glycero-3-phosphate + ADP + H(+) [RHEA:16937]
  1-O-hexadecyl-2-acetyl-sn-glycerol + ATP = 1-O-hexadecyl-2-acetyl-sn-glycero-3-phosphate + ADP + H(+) [RHEA:41676]
  1-O-alkyl-2-acyl-sn-glycerol + ATP = 1-O-alkyl-2-acyl-sn-glycero-3-phosphate + ADP + H(+) [RHEA:44072]
  1-O-hexadecyl-sn-glycerol + ATP = 1-O-hexadecyl-sn-glycero-3-phosphate + ADP + H(+) [RHEA:41672]
  1-O-hexadecyl-2-(5Z,8Z,11Z,14Z-eicosatetraenoyl)-sn-glycerol + ATP = 1-O-hexadecyl-2-(5Z,8Z,11Z,14Z-eicosatetraenoyl)-sn-glycero-3-phosphate + ADP + H(+) [RHEA:40403]
  1-hexadecanoyl-2-(9Z-octadecenoyl)-sn-glycerol + ATP = 1-hexadecanoyl-2-(9Z-octadecenoyl)-sn-glycero-3-phosphate + ADP + H(+) [RHEA:43416]
  1-O-hexadecyl-2-(9Z-octadecenoyl)-sn-glycerol + ATP = 1-O-hexadecyl-2-(9Z-octadecenoyl)-sn-glycero-3-phosphate + ADP + H(+) [RHEA:40407]
  1,2-dihexadecanoyl-sn-glycerol + ATP = 1,2-dihexadecanoyl-sn-glycero-3-phosphate + ADP + H(+) [RHEA:63324]
  2-(9Z-octadecenoyl)-glycerol + ATP = 2-(9Z-octadecenoyl)-sn-glycero-3-phosphate + ADP + H(+) [RHEA:63328]
Member: diacylglycerol kinase (ATP) (EC 2.7.1.107); alkylglycerol kinase (EC 2.7.1.93). Genes: dgkz.S (A0A8J0V650)
  a 1,2-diacyl-sn-glycerol + ATP = a 1,2-diacyl-sn-glycero-3-phosphate + ADP + H(+) [RHEA:10272]
  1,2-di-(9Z-octadecenoyl)-sn-glycerol + ATP = 1,2-di-(9Z-octadecenoyl)-sn-glycero-3-phosphate + ADP + H(+) [RHEA:40327]
  1-octadecanoyl-2-(5Z,8Z,11Z,14Z-eicosatetraenoyl)-sn-glycerol + ATP = 1-octadecanoyl-2-(5Z,8Z,11Z,14Z-eicosatetraenoyl)-sn-glycero-3-phosphate + ADP + H(+) [RHEA:40323]
  1,2-didecanoyl-sn-glycerol + ATP = 1,2-didecanoyl-sn-glycero-3-phosphate + ADP + H(+) [RHEA:43428]
  a 1-O-alkyl-sn-glycerol + ATP = a 1-O-alkyl-sn-glycero-3-phosphate + ADP + H(+) [RHEA:16937]
  1-O-alkyl-2-acyl-sn-glycerol + ATP = 1-O-alkyl-2-acyl-sn-glycero-3-phosphate + ADP + H(+) [RHEA:44072]
  1-O-hexadecyl-2-acetyl-sn-glycerol + ATP = 1-O-hexadecyl-2-acetyl-sn-glycero-3-phosphate + ADP + H(+) [RHEA:41676]
  1-O-hexadecyl-sn-glycerol + ATP = 1-O-hexadecyl-sn-glycero-3-phosphate + ADP + H(+) [RHEA:41672]
  1-O-hexadecyl-2-(5Z,8Z,11Z,14Z-eicosatetraenoyl)-sn-glycerol + ATP = 1-O-hexadecyl-2-(5Z,8Z,11Z,14Z-eicosatetraenoyl)-sn-glycero-3-phosphate + ADP + H(+) [RHEA:40403]
  1-hexadecanoyl-2-(9Z-octadecenoyl)-sn-glycerol + ATP = 1-hexadecanoyl-2-(9Z-octadecenoyl)-sn-glycero-3-phosphate + ADP + H(+) [RHEA:43416]
  1-O-hexadecyl-2-(9Z-octadecenoyl)-sn-glycerol + ATP = 1-O-hexadecyl-2-(9Z-octadecenoyl)-sn-glycero-3-phosphate + ADP + H(+) [RHEA:40407]
  1-eicosanoyl-2-(5Z,8Z,11Z,14Z)-eicosatetraenoyl-sn-glycerol + ATP = 1-eicosanoyl-2-(5Z,8Z,11Z,14Z)-eicosatetraenoyl-sn-glycero-3-phosphate + ADP + H(+) [RHEA:40331]
  1-hexadecanoyl-2-(5Z,8Z,11Z,14Z-eicosatetraenoyl)-sn-glycerol + ATP = 1-hexadecanoyl-2-(5Z,8Z,11Z,14Z-eicosatetraenoyl)-sn-glycero-3-phosphate + ADP + H(+) [RHEA:40335]
  1,2-di-(5Z,8Z,11Z,14Z)-eicosatetraenoyl-sn-glycerol + ATP = 1,2-di-(5Z,8Z,11Z,14Z)-eicosatetraenoyl-sn-glycero-3-phosphate + ADP + H(+) [RHEA:40351]
  1,2-ditetradecanoyl-sn-glycerol + ATP = 1,2-ditetradecanoyl-sn-glycero-3-phosphate + ADP + H(+) [RHEA:43444]
  1-octadecanoyl-2-(4Z,7Z,10Z,13Z,16Z,19Z-docosahexaenoyl)-sn-glycerol + ATP = 1-octadecanoyl-2-(4Z,7Z,10Z,13Z,16Z,19Z-docosahexaenoyl)-sn-glycero-3-phosphate + ADP + H(+) [RHEA:40359]
  1-(9Z-octadecenoyl)-2-hexadecanoyl-sn-glycerol + ATP = 1-(9Z)-octadecenoyl-2-hexadecanoyl-sn-glycero-3-phosphate + ADP + H(+) [RHEA:43420]
  1-octadecanoyl-2-(9Z-octadecenoyl)-sn-glycerol + ATP = 1-octadecanoyl-2-(9Z-octadecenoyl)-sn-glycero-3-phosphate + ADP + H(+) [RHEA:43424]
Member: diacylglycerol kinase (ATP) (EC 2.7.1.107); alkylglycerol kinase (EC 2.7.1.93). Genes: dgka.S (A0A8J1MFL4)
  a 1,2-diacyl-sn-glycerol + ATP = a 1,2-diacyl-sn-glycero-3-phosphate + ADP + H(+) [RHEA:10272]
  1,2-di-(9Z-octadecenoyl)-sn-glycerol + ATP = 1,2-di-(9Z-octadecenoyl)-sn-glycero-3-phosphate + ADP + H(+) [RHEA:40327]
  1-octadecanoyl-2-(5Z,8Z,11Z,14Z-eicosatetraenoyl)-sn-glycerol + ATP = 1-octadecanoyl-2-(5Z,8Z,11Z,14Z-eicosatetraenoyl)-sn-glycero-3-phosphate + ADP + H(+) [RHEA:40323]
  1,2-didecanoyl-sn-glycerol + ATP = 1,2-didecanoyl-sn-glycero-3-phosphate + ADP + H(+) [RHEA:43428]
  1-O-alkyl-2-acyl-sn-glycerol + ATP = 1-O-alkyl-2-acyl-sn-glycero-3-phosphate + ADP + H(+) [RHEA:44072]
  a 1-O-alkyl-sn-glycerol + ATP = a 1-O-alkyl-sn-glycero-3-phosphate + ADP + H(+) [RHEA:16937]
  1-O-hexadecyl-sn-glycerol + ATP = 1-O-hexadecyl-sn-glycero-3-phosphate + ADP + H(+) [RHEA:41672]
  1-O-hexadecyl-2-acetyl-sn-glycerol + ATP = 1-O-hexadecyl-2-acetyl-sn-glycero-3-phosphate + ADP + H(+) [RHEA:41676]
  1-O-hexadecyl-2-(5Z,8Z,11Z,14Z-eicosatetraenoyl)-sn-glycerol + ATP = 1-O-hexadecyl-2-(5Z,8Z,11Z,14Z-eicosatetraenoyl)-sn-glycero-3-phosphate + ADP + H(+) [RHEA:40403]
  1-hexadecanoyl-2-(9Z-octadecenoyl)-sn-glycerol + ATP = 1-hexadecanoyl-2-(9Z-octadecenoyl)-sn-glycero-3-phosphate + ADP + H(+) [RHEA:43416]
  1-O-hexadecyl-2-(9Z-octadecenoyl)-sn-glycerol + ATP = 1-O-hexadecyl-2-(9Z-octadecenoyl)-sn-glycero-3-phosphate + ADP + H(+) [RHEA:40407]
  1,2-dihexadecanoyl-sn-glycerol + ATP = 1,2-dihexadecanoyl-sn-glycero-3-phosphate + ADP + H(+) [RHEA:63324]
  2-(9Z-octadecenoyl)-glycerol + ATP = 2-(9Z-octadecenoyl)-sn-glycero-3-phosphate + ADP + H(+) [RHEA:63328]
Member: diacylglycerol kinase (ATP) (EC 2.7.1.107). Genes: dgke.S (Q66KI5)
  a 1,2-diacyl-sn-glycerol + ATP = a 1,2-diacyl-sn-glycero-3-phosphate + ADP + H(+) [RHEA:10272]
  1,2-di-(9Z-octadecenoyl)-sn-glycerol + ATP = 1,2-di-(9Z-octadecenoyl)-sn-glycero-3-phosphate + ADP + H(+) [RHEA:40327]
  1-octadecanoyl-2-(9Z,12Z)-octadecadienoyl-sn-glycerol + ATP = 1-octadecanoyl-2-(9Z,12Z-octadecadienoyl)-sn-glycero-3-phosphate + ADP + H(+) [RHEA:40339]
  1-hexadecanoyl-2-(5Z,8Z,11Z,14Z-eicosatetraenoyl)-sn-glycerol + ATP = 1-hexadecanoyl-2-(5Z,8Z,11Z,14Z-eicosatetraenoyl)-sn-glycero-3-phosphate + ADP + H(+) [RHEA:40335]
  1-eicosanoyl-2-(5Z,8Z,11Z,14Z)-eicosatetraenoyl-sn-glycerol + ATP = 1-eicosanoyl-2-(5Z,8Z,11Z,14Z)-eicosatetraenoyl-sn-glycero-3-phosphate + ADP + H(+) [RHEA:40331]
  1,2-di-(5Z,8Z,11Z,14Z)-eicosatetraenoyl-sn-glycerol + ATP = 1,2-di-(5Z,8Z,11Z,14Z)-eicosatetraenoyl-sn-glycero-3-phosphate + ADP + H(+) [RHEA:40351]
  1,2-di-(9Z,12Z-octadecadienoyl)-sn-glycerol + ATP = 1,2-di-(9Z,12Z-octadecadienoyl)-sn-glycero-3-phosphate + ADP + H(+) [RHEA:40355]
Member: diacylglycerol kinase (ATP) (EC 2.7.1.107); ceramide kinase (EC 2.7.1.138); acylglycerol kinase (EC 2.7.1.94). Genes: agk.L (A0A8J0U530)
  a 1,2-diacyl-sn-glycerol + ATP = a 1,2-diacyl-sn-glycero-3-phosphate + ADP + H(+) [RHEA:10272]
  1,2-di-(9Z-octadecenoyl)-sn-glycerol + ATP = 1,2-di-(9Z-octadecenoyl)-sn-glycero-3-phosphate + ADP + H(+) [RHEA:40327]
  1-hexadecanoyl-sn-glycerol + ATP = 1-hexadecanoyl-sn-glycero-3-phosphate + ADP + H(+) [RHEA:43308]
  N-(hexanoyl)sphing-4-enine + ATP = N-hexanoylsphing-4-enine 1-phosphate + ADP + H(+) [RHEA:43312]
  2-(5Z,8Z,11Z,14Z-eicosatetraenoyl)-glycerol + ATP = 2-(5Z,8Z,11Z,14Z-eicosatetraenoyl)-sn-glycero-3-phosphate + ADP + H(+) [RHEA:43316]
  1-(9Z-octadecenoyl)-sn-glycerol + ATP = 1-(9Z-octadecenoyl)-sn-glycero-3-phosphate + ADP + H(+) [RHEA:41079]
  an N-acylsphing-4-enine + ATP = an N-acylsphing-4-enine 1-phosphate + ADP + H(+) [RHEA:17929]
  a monoacylglycerol + ATP = a monoacyl-sn-glycero-3-phosphate + ADP + H(+) [RHEA:19293]
  a 1-acyl-sn-glycerol + ATP = a 1-acyl-sn-glycero-3-phosphate + ADP + H(+) [RHEA:33747]
  1-(5Z,8Z,11Z,14Z-eicosatetraenoyl)-sn-glycerol + ATP = 1-(5Z,8Z,11Z,14Z-eicosatetraenoyl)-sn-glycero-3-phosphate + ADP + H(+) [RHEA:43328]
  a 2-acylglycerol + ATP = a 2-acyl-sn-glycerol 3-phosphate + ADP + H(+) [RHEA:39847]
Member: diacylglycerol O-acyltransferase (EC 2.3.1.20); retinol O-fatty-acyltransferase (EC 2.3.1.76). Genes: dgat1.L (A0A1L8G0L4)
  an acyl-CoA + a 1,2-diacyl-sn-glycerol = a triacyl-sn-glycerol + CoA [RHEA:10868]
  2-(9Z-octadecenoyl)-glycerol + (9Z)-octadecenoyl-CoA = 1,2-di-(9Z-octadecenoyl)-sn-glycerol + CoA [RHEA:37911]
  1-(9Z-octadecenoyl)-glycerol + (9Z)-octadecenoyl-CoA = 1,2-di-(9Z-octadecenoyl)-glycerol + CoA [RHEA:37915]
  all-trans-retinol + hexadecanoyl-CoA = all-trans-retinyl hexadecanoate + CoA [RHEA:38175]
  1,2-di-(9Z-octadecenoyl)-sn-glycerol + hexadecanoyl-CoA = 1,2-di-(9Z)-octadecenoyl-3-hexadecanoyl-sn-glycerol + CoA [RHEA:38163]
  hexadecane-1,2-diol + 2 hexadecanoyl-CoA = 1,2-O,O-dihexadecanoyl-1,2-hexadecanediol + 2 CoA [RHEA:38211]
  hexadecan-1-ol + hexadecanoyl-CoA = hexadecyl hexadecanoate + CoA [RHEA:38167]
  1,3-di-(9Z-octadecenoyl)-glycerol + (9Z)-octadecenoyl-CoA = 1,2,3-tri-(9Z-octadecenoyl)-glycerol + CoA [RHEA:38435]
  1-O-(9Z-octadecyl)-3-(9Z-octadecenoyl)-glycerol + (9Z)-octadecenoyl-CoA = 1-O-(9Z-octadecenyl)-2,3-di-(9Z-octadecenoyl)glycerol + CoA [RHEA:55344]
  1,2-di-(9Z-octadecenoyl)-glycerol + (9Z)-octadecenoate + H(+) = 1,2,3-tri-(9Z-octadecenoyl)-glycerol + H2O [RHEA:38379]
  1,2-di-(9Z-octadecenoyl)-sn-glycerol + (9Z)-octadecenoyl-CoA = 1,2,3-tri-(9Z-octadecenoyl)-glycerol + CoA [RHEA:38219]
  hexadecane-1,2-diol + hexadecanoyl-CoA = 2-hydroxyhexadecyl hexadecanoate + CoA [RHEA:38171]
  2,3-di-(9Z)-octadecenoyl-sn-glycerol + (9Z)-octadecenoyl-CoA = 1,2,3-tri-(9Z-octadecenoyl)-glycerol + CoA [RHEA:38439]
  1-octadecanoyl-2-(5Z,8Z,11Z,14Z-eicosatetraenoyl)-sn-glycerol + (9Z)-octadecenoyl-CoA = 1-octadecanoyl-2-(5Z,8Z,11Z,14Z)-eicosatetraenoyl-3-(9Z)-octadecenoyl-sn-glycerol + CoA [RHEA:38307]
  2-(9Z-octadecenoyl)-glycerol + hexadecanoyl-CoA = 1-hexadecanoyl-2-(9Z-octadecenoyl)-sn-glycerol + CoA [RHEA:38071]
  all-trans-retinol + an acyl-CoA = an all-trans-retinyl ester + CoA [RHEA:11488]
  13-cis-retinol + hexadecanoyl-CoA = 13-cis-retinyl hexadecanoate + CoA [RHEA:55296]
  1-O-(9Z-octadecenyl)-glycerol + (9Z)-octadecenoyl-CoA = 1-O-(9Z-octadecyl)-3-(9Z-octadecenoyl)-glycerol + CoA [RHEA:55340]
Member: diacylglycerol kinase (ATP) (EC 2.7.1.107). Genes: dgkk.L (A0A8J0TA50), LOC108709786 (A0A8J0UK25), dgkd.S (A0A8J0VLP7), LOC108717090 (A0A8J1KPV3), dgke.L (A0A8J1LUH2), LOC108707541 (A0A8J1M9L8)
  1,2-di-(9Z-octadecenoyl)-sn-glycerol + ATP = 1,2-di-(9Z-octadecenoyl)-sn-glycero-3-phosphate + ADP + H(+) [RHEA:40327]
  a 1,2-diacyl-sn-glycerol + ATP = a 1,2-diacyl-sn-glycero-3-phosphate + ADP + H(+) [RHEA:10272]
Member: diacylglycerol kinase (ATP) (EC 2.7.1.107). Genes: LOC108704339 (A0A8J1MJ90), LOC108712247 (A0A8J1MPZ8)
  1,2-di-(9Z-octadecenoyl)-sn-glycerol + ATP = 1,2-di-(9Z-octadecenoyl)-sn-glycero-3-phosphate + ADP + H(+) [RHEA:40327]
  a 1,2-diacyl-sn-glycerol + ATP = a 1,2-diacyl-sn-glycero-3-phosphate + ADP + H(+) [RHEA:10272]
  1-octadecanoyl-2-(5Z,8Z,11Z,14Z-eicosatetraenoyl)-sn-glycerol + ATP = 1-octadecanoyl-2-(5Z,8Z,11Z,14Z-eicosatetraenoyl)-sn-glycero-3-phosphate + ADP + H(+) [RHEA:40323]
Member: diacylglycerol kinase (ATP) (EC 2.7.1.107); alkylglycerol kinase (EC 2.7.1.93). Genes: dgkq.S (A0A8J0U3P6)
  1,2-di-(9Z-octadecenoyl)-sn-glycerol + ATP = 1,2-di-(9Z-octadecenoyl)-sn-glycero-3-phosphate + ADP + H(+) [RHEA:40327]
  a 1,2-diacyl-sn-glycerol + ATP = a 1,2-diacyl-sn-glycero-3-phosphate + ADP + H(+) [RHEA:10272]
  1-octadecanoyl-2-(5Z,8Z,11Z,14Z-eicosatetraenoyl)-sn-glycerol + ATP = 1-octadecanoyl-2-(5Z,8Z,11Z,14Z-eicosatetraenoyl)-sn-glycero-3-phosphate + ADP + H(+) [RHEA:40323]
  a 1-O-alkyl-sn-glycerol + ATP = a 1-O-alkyl-sn-glycero-3-phosphate + ADP + H(+) [RHEA:16937]
  1-O-hexadecyl-2-acetyl-sn-glycerol + ATP = 1-O-hexadecyl-2-acetyl-sn-glycero-3-phosphate + ADP + H(+) [RHEA:41676]
  1-O-hexadecyl-sn-glycerol + ATP = 1-O-hexadecyl-sn-glycero-3-phosphate + ADP + H(+) [RHEA:41672]
  1-O-alkyl-2-acyl-sn-glycerol + ATP = 1-O-alkyl-2-acyl-sn-glycero-3-phosphate + ADP + H(+) [RHEA:44072]
Member: diacylglycerol kinase (ATP) (EC 2.7.1.107). Genes: dgkb.L (A0A1L8FVW1)
  1,2-di-(9Z-octadecenoyl)-sn-glycerol + ATP = 1,2-di-(9Z-octadecenoyl)-sn-glycero-3-phosphate + ADP + H(+) [RHEA:40327]
  a 1,2-diacyl-sn-glycerol + ATP = a 1,2-diacyl-sn-glycero-3-phosphate + ADP + H(+) [RHEA:10272]
  1-octadecanoyl-2-(5Z,8Z,11Z,14Z-eicosatetraenoyl)-sn-glycerol + ATP = 1-octadecanoyl-2-(5Z,8Z,11Z,14Z-eicosatetraenoyl)-sn-glycero-3-phosphate + ADP + H(+) [RHEA:40323]
  1,2-didecanoyl-sn-glycerol + ATP = 1,2-didecanoyl-sn-glycero-3-phosphate + ADP + H(+) [RHEA:43428]
Member: diacylglycerol kinase (ATP) (EC 2.7.1.107); alkylglycerol kinase (EC 2.7.1.93). Genes: LOC108713453 (A0A8J1MWA6)
  1,2-di-(9Z-octadecenoyl)-sn-glycerol + ATP = 1,2-di-(9Z-octadecenoyl)-sn-glycero-3-phosphate + ADP + H(+) [RHEA:40327]
  a 1,2-diacyl-sn-glycerol + ATP = a 1,2-diacyl-sn-glycero-3-phosphate + ADP + H(+) [RHEA:10272]
  1-octadecanoyl-2-(5Z,8Z,11Z,14Z-eicosatetraenoyl)-sn-glycerol + ATP = 1-octadecanoyl-2-(5Z,8Z,11Z,14Z-eicosatetraenoyl)-sn-glycero-3-phosphate + ADP + H(+) [RHEA:40323]
  1,2-didecanoyl-sn-glycerol + ATP = 1,2-didecanoyl-sn-glycero-3-phosphate + ADP + H(+) [RHEA:43428]
  1-O-hexadecyl-sn-glycerol + ATP = 1-O-hexadecyl-sn-glycero-3-phosphate + ADP + H(+) [RHEA:41672]
  a 1-O-alkyl-sn-glycerol + ATP = a 1-O-alkyl-sn-glycero-3-phosphate + ADP + H(+) [RHEA:16937]
  1-O-hexadecyl-2-acetyl-sn-glycerol + ATP = 1-O-hexadecyl-2-acetyl-sn-glycero-3-phosphate + ADP + H(+) [RHEA:41676]
  1-O-alkyl-2-acyl-sn-glycerol + ATP = 1-O-alkyl-2-acyl-sn-glycero-3-phosphate + ADP + H(+) [RHEA:44072]
  1-O-hexadecyl-2-(9Z-octadecenoyl)-sn-glycerol + ATP = 1-O-hexadecyl-2-(9Z-octadecenoyl)-sn-glycero-3-phosphate + ADP + H(+) [RHEA:40407]
  1-O-hexadecyl-2-(5Z,8Z,11Z,14Z-eicosatetraenoyl)-sn-glycerol + ATP = 1-O-hexadecyl-2-(5Z,8Z,11Z,14Z-eicosatetraenoyl)-sn-glycero-3-phosphate + ADP + H(+) [RHEA:40403]
  1-hexadecanoyl-2-(9Z-octadecenoyl)-sn-glycerol + ATP = 1-hexadecanoyl-2-(9Z-octadecenoyl)-sn-glycero-3-phosphate + ADP + H(+) [RHEA:43416]
  1,2-di-(5Z,8Z,11Z,14Z)-eicosatetraenoyl-sn-glycerol + ATP = 1,2-di-(5Z,8Z,11Z,14Z)-eicosatetraenoyl-sn-glycero-3-phosphate + ADP + H(+) [RHEA:40351]
  1-eicosanoyl-2-(5Z,8Z,11Z,14Z)-eicosatetraenoyl-sn-glycerol + ATP = 1-eicosanoyl-2-(5Z,8Z,11Z,14Z)-eicosatetraenoyl-sn-glycero-3-phosphate + ADP + H(+) [RHEA:40331]
  1-hexadecanoyl-2-(5Z,8Z,11Z,14Z-eicosatetraenoyl)-sn-glycerol + ATP = 1-hexadecanoyl-2-(5Z,8Z,11Z,14Z-eicosatetraenoyl)-sn-glycero-3-phosphate + ADP + H(+) [RHEA:40335]
  1,2-ditetradecanoyl-sn-glycerol + ATP = 1,2-ditetradecanoyl-sn-glycero-3-phosphate + ADP + H(+) [RHEA:43444]
  1-(9Z-octadecenoyl)-2-hexadecanoyl-sn-glycerol + ATP = 1-(9Z)-octadecenoyl-2-hexadecanoyl-sn-glycero-3-phosphate + ADP + H(+) [RHEA:43420]
  1-octadecanoyl-2-(4Z,7Z,10Z,13Z,16Z,19Z-docosahexaenoyl)-sn-glycerol + ATP = 1-octadecanoyl-2-(4Z,7Z,10Z,13Z,16Z,19Z-docosahexaenoyl)-sn-glycero-3-phosphate + ADP + H(+) [RHEA:40359]
  1-octadecanoyl-2-(9Z-octadecenoyl)-sn-glycerol + ATP = 1-octadecanoyl-2-(9Z-octadecenoyl)-sn-glycero-3-phosphate + ADP + H(+) [RHEA:43424]
Member: diacylglycerol kinase (ATP) (EC 2.7.1.107); alkylglycerol kinase (EC 2.7.1.93). Genes: dgka.L (A0A8J1MBJ5)
  1,2-di-(9Z-octadecenoyl)-sn-glycerol + ATP = 1,2-di-(9Z-octadecenoyl)-sn-glycero-3-phosphate + ADP + H(+) [RHEA:40327]
  a 1,2-diacyl-sn-glycerol + ATP = a 1,2-diacyl-sn-glycero-3-phosphate + ADP + H(+) [RHEA:10272]
  1-octadecanoyl-2-(5Z,8Z,11Z,14Z-eicosatetraenoyl)-sn-glycerol + ATP = 1-octadecanoyl-2-(5Z,8Z,11Z,14Z-eicosatetraenoyl)-sn-glycero-3-phosphate + ADP + H(+) [RHEA:40323]
  1,2-didecanoyl-sn-glycerol + ATP = 1,2-didecanoyl-sn-glycero-3-phosphate + ADP + H(+) [RHEA:43428]
  1-O-hexadecyl-sn-glycerol + ATP = 1-O-hexadecyl-sn-glycero-3-phosphate + ADP + H(+) [RHEA:41672]
  1-O-hexadecyl-2-acetyl-sn-glycerol + ATP = 1-O-hexadecyl-2-acetyl-sn-glycero-3-phosphate + ADP + H(+) [RHEA:41676]
  a 1-O-alkyl-sn-glycerol + ATP = a 1-O-alkyl-sn-glycero-3-phosphate + ADP + H(+) [RHEA:16937]
  1-O-alkyl-2-acyl-sn-glycerol + ATP = 1-O-alkyl-2-acyl-sn-glycero-3-phosphate + ADP + H(+) [RHEA:44072]
  1-O-hexadecyl-2-(5Z,8Z,11Z,14Z-eicosatetraenoyl)-sn-glycerol + ATP = 1-O-hexadecyl-2-(5Z,8Z,11Z,14Z-eicosatetraenoyl)-sn-glycero-3-phosphate + ADP + H(+) [RHEA:40403]
  1-hexadecanoyl-2-(9Z-octadecenoyl)-sn-glycerol + ATP = 1-hexadecanoyl-2-(9Z-octadecenoyl)-sn-glycero-3-phosphate + ADP + H(+) [RHEA:43416]
  1-O-hexadecyl-2-(9Z-octadecenoyl)-sn-glycerol + ATP = 1-O-hexadecyl-2-(9Z-octadecenoyl)-sn-glycero-3-phosphate + ADP + H(+) [RHEA:40407]
  1,2-dihexadecanoyl-sn-glycerol + ATP = 1,2-dihexadecanoyl-sn-glycero-3-phosphate + ADP + H(+) [RHEA:63324]
  2-(9Z-octadecenoyl)-glycerol + ATP = 2-(9Z-octadecenoyl)-sn-glycero-3-phosphate + ADP + H(+) [RHEA:63328]
Member: diacylglycerol kinase (ATP) (EC 2.7.1.107); alkylglycerol kinase (EC 2.7.1.93). Genes: dgkz.S (A0A8J0V5L7)
  1,2-di-(9Z-octadecenoyl)-sn-glycerol + ATP = 1,2-di-(9Z-octadecenoyl)-sn-glycero-3-phosphate + ADP + H(+) [RHEA:40327]
  a 1,2-diacyl-sn-glycerol + ATP = a 1,2-diacyl-sn-glycero-3-phosphate + ADP + H(+) [RHEA:10272]
  1-octadecanoyl-2-(5Z,8Z,11Z,14Z-eicosatetraenoyl)-sn-glycerol + ATP = 1-octadecanoyl-2-(5Z,8Z,11Z,14Z-eicosatetraenoyl)-sn-glycero-3-phosphate + ADP + H(+) [RHEA:40323]
  1,2-didecanoyl-sn-glycerol + ATP = 1,2-didecanoyl-sn-glycero-3-phosphate + ADP + H(+) [RHEA:43428]
  1-O-hexadecyl-sn-glycerol + ATP = 1-O-hexadecyl-sn-glycero-3-phosphate + ADP + H(+) [RHEA:41672]
  1-O-alkyl-2-acyl-sn-glycerol + ATP = 1-O-alkyl-2-acyl-sn-glycero-3-phosphate + ADP + H(+) [RHEA:44072]
  1-O-hexadecyl-2-acetyl-sn-glycerol + ATP = 1-O-hexadecyl-2-acetyl-sn-glycero-3-phosphate + ADP + H(+) [RHEA:41676]
  a 1-O-alkyl-sn-glycerol + ATP = a 1-O-alkyl-sn-glycero-3-phosphate + ADP + H(+) [RHEA:16937]
  1-O-hexadecyl-2-(9Z-octadecenoyl)-sn-glycerol + ATP = 1-O-hexadecyl-2-(9Z-octadecenoyl)-sn-glycero-3-phosphate + ADP + H(+) [RHEA:40407]
  1-O-hexadecyl-2-(5Z,8Z,11Z,14Z-eicosatetraenoyl)-sn-glycerol + ATP = 1-O-hexadecyl-2-(5Z,8Z,11Z,14Z-eicosatetraenoyl)-sn-glycero-3-phosphate + ADP + H(+) [RHEA:40403]
  1-hexadecanoyl-2-(9Z-octadecenoyl)-sn-glycerol + ATP = 1-hexadecanoyl-2-(9Z-octadecenoyl)-sn-glycero-3-phosphate + ADP + H(+) [RHEA:43416]
  1-eicosanoyl-2-(5Z,8Z,11Z,14Z)-eicosatetraenoyl-sn-glycerol + ATP = 1-eicosanoyl-2-(5Z,8Z,11Z,14Z)-eicosatetraenoyl-sn-glycero-3-phosphate + ADP + H(+) [RHEA:40331]
  1,2-di-(5Z,8Z,11Z,14Z)-eicosatetraenoyl-sn-glycerol + ATP = 1,2-di-(5Z,8Z,11Z,14Z)-eicosatetraenoyl-sn-glycero-3-phosphate + ADP + H(+) [RHEA:40351]
  1-hexadecanoyl-2-(5Z,8Z,11Z,14Z-eicosatetraenoyl)-sn-glycerol + ATP = 1-hexadecanoyl-2-(5Z,8Z,11Z,14Z-eicosatetraenoyl)-sn-glycero-3-phosphate + ADP + H(+) [RHEA:40335]
  1-octadecanoyl-2-(4Z,7Z,10Z,13Z,16Z,19Z-docosahexaenoyl)-sn-glycerol + ATP = 1-octadecanoyl-2-(4Z,7Z,10Z,13Z,16Z,19Z-docosahexaenoyl)-sn-glycero-3-phosphate + ADP + H(+) [RHEA:40359]
  1,2-ditetradecanoyl-sn-glycerol + ATP = 1,2-ditetradecanoyl-sn-glycero-3-phosphate + ADP + H(+) [RHEA:43444]
  1-(9Z-octadecenoyl)-2-hexadecanoyl-sn-glycerol + ATP = 1-(9Z)-octadecenoyl-2-hexadecanoyl-sn-glycero-3-phosphate + ADP + H(+) [RHEA:43420]
  1-octadecanoyl-2-(9Z-octadecenoyl)-sn-glycerol + ATP = 1-octadecanoyl-2-(9Z-octadecenoyl)-sn-glycero-3-phosphate + ADP + H(+) [RHEA:43424]
Member: diacylglycerol kinase (ATP) (EC 2.7.1.107); alkylglycerol kinase (EC 2.7.1.93). Genes: dgka.L (A0A8J0UJ73)
  1,2-di-(9Z-octadecenoyl)-sn-glycerol + ATP = 1,2-di-(9Z-octadecenoyl)-sn-glycero-3-phosphate + ADP + H(+) [RHEA:40327]
  a 1,2-diacyl-sn-glycerol + ATP = a 1,2-diacyl-sn-glycero-3-phosphate + ADP + H(+) [RHEA:10272]
  1-octadecanoyl-2-(5Z,8Z,11Z,14Z-eicosatetraenoyl)-sn-glycerol + ATP = 1-octadecanoyl-2-(5Z,8Z,11Z,14Z-eicosatetraenoyl)-sn-glycero-3-phosphate + ADP + H(+) [RHEA:40323]
  1,2-didecanoyl-sn-glycerol + ATP = 1,2-didecanoyl-sn-glycero-3-phosphate + ADP + H(+) [RHEA:43428]
  1-O-hexadecyl-sn-glycerol + ATP = 1-O-hexadecyl-sn-glycero-3-phosphate + ADP + H(+) [RHEA:41672]
  1-O-alkyl-2-acyl-sn-glycerol + ATP = 1-O-alkyl-2-acyl-sn-glycero-3-phosphate + ADP + H(+) [RHEA:44072]
  1-O-hexadecyl-2-acetyl-sn-glycerol + ATP = 1-O-hexadecyl-2-acetyl-sn-glycero-3-phosphate + ADP + H(+) [RHEA:41676]
  a 1-O-alkyl-sn-glycerol + ATP = a 1-O-alkyl-sn-glycero-3-phosphate + ADP + H(+) [RHEA:16937]
  1-O-hexadecyl-2-(9Z-octadecenoyl)-sn-glycerol + ATP = 1-O-hexadecyl-2-(9Z-octadecenoyl)-sn-glycero-3-phosphate + ADP + H(+) [RHEA:40407]
  1-O-hexadecyl-2-(5Z,8Z,11Z,14Z-eicosatetraenoyl)-sn-glycerol + ATP = 1-O-hexadecyl-2-(5Z,8Z,11Z,14Z-eicosatetraenoyl)-sn-glycero-3-phosphate + ADP + H(+) [RHEA:40403]
  1-hexadecanoyl-2-(9Z-octadecenoyl)-sn-glycerol + ATP = 1-hexadecanoyl-2-(9Z-octadecenoyl)-sn-glycero-3-phosphate + ADP + H(+) [RHEA:43416]
  2-(9Z-octadecenoyl)-glycerol + ATP = 2-(9Z-octadecenoyl)-sn-glycero-3-phosphate + ADP + H(+) [RHEA:63328]
  1,2-dihexadecanoyl-sn-glycerol + ATP = 1,2-dihexadecanoyl-sn-glycero-3-phosphate + ADP + H(+) [RHEA:63324]
Member: diacylglycerol kinase (ATP) (EC 2.7.1.107); alkylglycerol kinase (EC 2.7.1.93). Genes: dgkz.S (A0A8J0V4U3)
  1,2-di-(9Z-octadecenoyl)-sn-glycerol + ATP = 1,2-di-(9Z-octadecenoyl)-sn-glycero-3-phosphate + ADP + H(+) [RHEA:40327]
  a 1,2-diacyl-sn-glycerol + ATP = a 1,2-diacyl-sn-glycero-3-phosphate + ADP + H(+) [RHEA:10272]
  1-octadecanoyl-2-(5Z,8Z,11Z,14Z-eicosatetraenoyl)-sn-glycerol + ATP = 1-octadecanoyl-2-(5Z,8Z,11Z,14Z-eicosatetraenoyl)-sn-glycero-3-phosphate + ADP + H(+) [RHEA:40323]
  1,2-didecanoyl-sn-glycerol + ATP = 1,2-didecanoyl-sn-glycero-3-phosphate + ADP + H(+) [RHEA:43428]
  1-O-hexadecyl-2-acetyl-sn-glycerol + ATP = 1-O-hexadecyl-2-acetyl-sn-glycero-3-phosphate + ADP + H(+) [RHEA:41676]
  a 1-O-alkyl-sn-glycerol + ATP = a 1-O-alkyl-sn-glycero-3-phosphate + ADP + H(+) [RHEA:16937]
  1-O-alkyl-2-acyl-sn-glycerol + ATP = 1-O-alkyl-2-acyl-sn-glycero-3-phosphate + ADP + H(+) [RHEA:44072]
  1-O-hexadecyl-sn-glycerol + ATP = 1-O-hexadecyl-sn-glycero-3-phosphate + ADP + H(+) [RHEA:41672]
  1-O-hexadecyl-2-(9Z-octadecenoyl)-sn-glycerol + ATP = 1-O-hexadecyl-2-(9Z-octadecenoyl)-sn-glycero-3-phosphate + ADP + H(+) [RHEA:40407]
  1-O-hexadecyl-2-(5Z,8Z,11Z,14Z-eicosatetraenoyl)-sn-glycerol + ATP = 1-O-hexadecyl-2-(5Z,8Z,11Z,14Z-eicosatetraenoyl)-sn-glycero-3-phosphate + ADP + H(+) [RHEA:40403]
  1-hexadecanoyl-2-(9Z-octadecenoyl)-sn-glycerol + ATP = 1-hexadecanoyl-2-(9Z-octadecenoyl)-sn-glycero-3-phosphate + ADP + H(+) [RHEA:43416]
  1-eicosanoyl-2-(5Z,8Z,11Z,14Z)-eicosatetraenoyl-sn-glycerol + ATP = 1-eicosanoyl-2-(5Z,8Z,11Z,14Z)-eicosatetraenoyl-sn-glycero-3-phosphate + ADP + H(+) [RHEA:40331]
  1,2-di-(5Z,8Z,11Z,14Z)-eicosatetraenoyl-sn-glycerol + ATP = 1,2-di-(5Z,8Z,11Z,14Z)-eicosatetraenoyl-sn-glycero-3-phosphate + ADP + H(+) [RHEA:40351]
  1-hexadecanoyl-2-(5Z,8Z,11Z,14Z-eicosatetraenoyl)-sn-glycerol + ATP = 1-hexadecanoyl-2-(5Z,8Z,11Z,14Z-eicosatetraenoyl)-sn-glycero-3-phosphate + ADP + H(+) [RHEA:40335]
  1,2-ditetradecanoyl-sn-glycerol + ATP = 1,2-ditetradecanoyl-sn-glycero-3-phosphate + ADP + H(+) [RHEA:43444]
  1-octadecanoyl-2-(4Z,7Z,10Z,13Z,16Z,19Z-docosahexaenoyl)-sn-glycerol + ATP = 1-octadecanoyl-2-(4Z,7Z,10Z,13Z,16Z,19Z-docosahexaenoyl)-sn-glycero-3-phosphate + ADP + H(+) [RHEA:40359]
  1-(9Z-octadecenoyl)-2-hexadecanoyl-sn-glycerol + ATP = 1-(9Z)-octadecenoyl-2-hexadecanoyl-sn-glycero-3-phosphate + ADP + H(+) [RHEA:43420]
  1-octadecanoyl-2-(9Z-octadecenoyl)-sn-glycerol + ATP = 1-octadecanoyl-2-(9Z-octadecenoyl)-sn-glycero-3-phosphate + ADP + H(+) [RHEA:43424]
Member: diacylglycerol kinase (ATP) (EC 2.7.1.107); alkylglycerol kinase (EC 2.7.1.93). Genes: dgka.L (A0A8J1M9S1)
  1,2-di-(9Z-octadecenoyl)-sn-glycerol + ATP = 1,2-di-(9Z-octadecenoyl)-sn-glycero-3-phosphate + ADP + H(+) [RHEA:40327]
  a 1,2-diacyl-sn-glycerol + ATP = a 1,2-diacyl-sn-glycero-3-phosphate + ADP + H(+) [RHEA:10272]
  1-octadecanoyl-2-(5Z,8Z,11Z,14Z-eicosatetraenoyl)-sn-glycerol + ATP = 1-octadecanoyl-2-(5Z,8Z,11Z,14Z-eicosatetraenoyl)-sn-glycero-3-phosphate + ADP + H(+) [RHEA:40323]
  1,2-didecanoyl-sn-glycerol + ATP = 1,2-didecanoyl-sn-glycero-3-phosphate + ADP + H(+) [RHEA:43428]
  1-O-alkyl-2-acyl-sn-glycerol + ATP = 1-O-alkyl-2-acyl-sn-glycero-3-phosphate + ADP + H(+) [RHEA:44072]
  a 1-O-alkyl-sn-glycerol + ATP = a 1-O-alkyl-sn-glycero-3-phosphate + ADP + H(+) [RHEA:16937]
  1-O-hexadecyl-sn-glycerol + ATP = 1-O-hexadecyl-sn-glycero-3-phosphate + ADP + H(+) [RHEA:41672]
  1-O-hexadecyl-2-acetyl-sn-glycerol + ATP = 1-O-hexadecyl-2-acetyl-sn-glycero-3-phosphate + ADP + H(+) [RHEA:41676]
  1-O-hexadecyl-2-(5Z,8Z,11Z,14Z-eicosatetraenoyl)-sn-glycerol + ATP = 1-O-hexadecyl-2-(5Z,8Z,11Z,14Z-eicosatetraenoyl)-sn-glycero-3-phosphate + ADP + H(+) [RHEA:40403]
  1-hexadecanoyl-2-(9Z-octadecenoyl)-sn-glycerol + ATP = 1-hexadecanoyl-2-(9Z-octadecenoyl)-sn-glycero-3-phosphate + ADP + H(+) [RHEA:43416]
  1-O-hexadecyl-2-(9Z-octadecenoyl)-sn-glycerol + ATP = 1-O-hexadecyl-2-(9Z-octadecenoyl)-sn-glycero-3-phosphate + ADP + H(+) [RHEA:40407]
  1,2-dihexadecanoyl-sn-glycerol + ATP = 1,2-dihexadecanoyl-sn-glycero-3-phosphate + ADP + H(+) [RHEA:63324]
  2-(9Z-octadecenoyl)-glycerol + ATP = 2-(9Z-octadecenoyl)-sn-glycero-3-phosphate + ADP + H(+) [RHEA:63328]
Member: diacylglycerol kinase (ATP) (EC 2.7.1.107); alkylglycerol kinase (EC 2.7.1.93). Genes: LOC108715243 (A0A8J1KHP9)
  1,2-di-(9Z-octadecenoyl)-sn-glycerol + ATP = 1,2-di-(9Z-octadecenoyl)-sn-glycero-3-phosphate + ADP + H(+) [RHEA:40327]
  a 1,2-diacyl-sn-glycerol + ATP = a 1,2-diacyl-sn-glycero-3-phosphate + ADP + H(+) [RHEA:10272]
  1-octadecanoyl-2-(5Z,8Z,11Z,14Z-eicosatetraenoyl)-sn-glycerol + ATP = 1-octadecanoyl-2-(5Z,8Z,11Z,14Z-eicosatetraenoyl)-sn-glycero-3-phosphate + ADP + H(+) [RHEA:40323]
  1,2-didecanoyl-sn-glycerol + ATP = 1,2-didecanoyl-sn-glycero-3-phosphate + ADP + H(+) [RHEA:43428]
  1-O-alkyl-2-acyl-sn-glycerol + ATP = 1-O-alkyl-2-acyl-sn-glycero-3-phosphate + ADP + H(+) [RHEA:44072]
  1-O-hexadecyl-2-acetyl-sn-glycerol + ATP = 1-O-hexadecyl-2-acetyl-sn-glycero-3-phosphate + ADP + H(+) [RHEA:41676]
  a 1-O-alkyl-sn-glycerol + ATP = a 1-O-alkyl-sn-glycero-3-phosphate + ADP + H(+) [RHEA:16937]
  1-O-hexadecyl-sn-glycerol + ATP = 1-O-hexadecyl-sn-glycero-3-phosphate + ADP + H(+) [RHEA:41672]
  1-O-hexadecyl-2-(5Z,8Z,11Z,14Z-eicosatetraenoyl)-sn-glycerol + ATP = 1-O-hexadecyl-2-(5Z,8Z,11Z,14Z-eicosatetraenoyl)-sn-glycero-3-phosphate + ADP + H(+) [RHEA:40403]
  1-hexadecanoyl-2-(9Z-octadecenoyl)-sn-glycerol + ATP = 1-hexadecanoyl-2-(9Z-octadecenoyl)-sn-glycero-3-phosphate + ADP + H(+) [RHEA:43416]
  1-O-hexadecyl-2-(9Z-octadecenoyl)-sn-glycerol + ATP = 1-O-hexadecyl-2-(9Z-octadecenoyl)-sn-glycero-3-phosphate + ADP + H(+) [RHEA:40407]
  1-hexadecanoyl-2-(5Z,8Z,11Z,14Z-eicosatetraenoyl)-sn-glycerol + ATP = 1-hexadecanoyl-2-(5Z,8Z,11Z,14Z-eicosatetraenoyl)-sn-glycero-3-phosphate + ADP + H(+) [RHEA:40335]
  1,2-di-(5Z,8Z,11Z,14Z)-eicosatetraenoyl-sn-glycerol + ATP = 1,2-di-(5Z,8Z,11Z,14Z)-eicosatetraenoyl-sn-glycero-3-phosphate + ADP + H(+) [RHEA:40351]
  1-eicosanoyl-2-(5Z,8Z,11Z,14Z)-eicosatetraenoyl-sn-glycerol + ATP = 1-eicosanoyl-2-(5Z,8Z,11Z,14Z)-eicosatetraenoyl-sn-glycero-3-phosphate + ADP + H(+) [RHEA:40331]
  1-octadecanoyl-2-(4Z,7Z,10Z,13Z,16Z,19Z-docosahexaenoyl)-sn-glycerol + ATP = 1-octadecanoyl-2-(4Z,7Z,10Z,13Z,16Z,19Z-docosahexaenoyl)-sn-glycero-3-phosphate + ADP + H(+) [RHEA:40359]
  1-octadecanoyl-2-(9Z-octadecenoyl)-sn-glycerol + ATP = 1-octadecanoyl-2-(9Z-octadecenoyl)-sn-glycero-3-phosphate + ADP + H(+) [RHEA:43424]
  1,2-ditetradecanoyl-sn-glycerol + ATP = 1,2-ditetradecanoyl-sn-glycero-3-phosphate + ADP + H(+) [RHEA:43444]
  1-(9Z-octadecenoyl)-2-hexadecanoyl-sn-glycerol + ATP = 1-(9Z)-octadecenoyl-2-hexadecanoyl-sn-glycero-3-phosphate + ADP + H(+) [RHEA:43420]
Member: diacylglycerol kinase (ATP) (EC 2.7.1.107). Genes: dgke.L (A0A1L8ETP6)
  1,2-di-(9Z-octadecenoyl)-sn-glycerol + ATP = 1,2-di-(9Z-octadecenoyl)-sn-glycero-3-phosphate + ADP + H(+) [RHEA:40327]
  a 1,2-diacyl-sn-glycerol + ATP = a 1,2-diacyl-sn-glycero-3-phosphate + ADP + H(+) [RHEA:10272]
  1-octadecanoyl-2-(9Z,12Z)-octadecadienoyl-sn-glycerol + ATP = 1-octadecanoyl-2-(9Z,12Z-octadecadienoyl)-sn-glycero-3-phosphate + ADP + H(+) [RHEA:40339]
  1-eicosanoyl-2-(5Z,8Z,11Z,14Z)-eicosatetraenoyl-sn-glycerol + ATP = 1-eicosanoyl-2-(5Z,8Z,11Z,14Z)-eicosatetraenoyl-sn-glycero-3-phosphate + ADP + H(+) [RHEA:40331]
  1-hexadecanoyl-2-(5Z,8Z,11Z,14Z-eicosatetraenoyl)-sn-glycerol + ATP = 1-hexadecanoyl-2-(5Z,8Z,11Z,14Z-eicosatetraenoyl)-sn-glycero-3-phosphate + ADP + H(+) [RHEA:40335]
  1,2-di-(5Z,8Z,11Z,14Z)-eicosatetraenoyl-sn-glycerol + ATP = 1,2-di-(5Z,8Z,11Z,14Z)-eicosatetraenoyl-sn-glycero-3-phosphate + ADP + H(+) [RHEA:40351]
  1,2-di-(9Z,12Z-octadecadienoyl)-sn-glycerol + ATP = 1,2-di-(9Z,12Z-octadecadienoyl)-sn-glycero-3-phosphate + ADP + H(+) [RHEA:40355]
Other members. Genes: dgke.S (A0A8J0Q0D4)

Pathway: glycerolipid metabolism (lipid metabolism) in Xenopus laevis.
